Sulfur relay system - Hoyosella subflava
KEGG pathway asd04122
Organism: Hoyosella subflava (Prokaryotes > Bacteria > Actinomycetota > Hoyosella)
The steps and any description are KEGG's general ones. This genome's genes are matched to them by orthology.
Class: Genetic Information Processing > Folding, sorting and degradation

Ubiquitin and ubiquitin-like proteins (Ubls) are signalling messengers that control many cellular functions, such as cell proliferation, apoptosis, and DNA repair. It is suggested that Ub-protein modification evolved from prokaryotic sulfurtransfer systems. Molybdenum cofactor (Moco) and thiamin are sulfur-containing cofactors whose biosynthesis includes a key sulfur transfer step that uses unique sulfur carrier proteins, MoaD and ThiS. Ubiquitin, MoaD, and ThiS are all structurally related proteins whose C-termini are activated through adenylation by homologous E1-like enzymes. s2T biosynthesis may share similar chemistry with Moco and thiamin synthesis. In Saccharomyces cerevisiae, Urm1 and Uba4 function as part of a ubl protein conjugation system, though they have sequence homology to bacterial sulfur-transfer enzymes and the ability to function in sulfur transfer.

Interactions and regulation (reference wiring, genes placed by orthology):
Key: -> activation, -| inhibition, => induced expression, =| repressed expression, --- binding, -+- dissociation, ..> indirect effect, -/- lost interaction, ... state change.
AS9A_2833 [iscS]/AS9A_3217 [iscS] -> AS9A_0742 [TST]/AS9A_3836 [TST]
AS9A_0833 [moaD] --- AS9A_3763 [moeZR]
AS9A_0833 [moaD] -> moaB
AS9A_2833 [iscS]/AS9A_3217 [iscS] -> AS9A_3763 [moeZR]

Genes:
AS9A_2833: NifS protein [K04487; EC 2.8.1.7]
AS9A_3217: Cysteine desulfurase [K04487; EC 2.8.1.7]
AS9A_0742: Thiosulfate sulfurtransferase [K01011; EC 2.8.1.1, 2.8.1.2]
AS9A_3836: hypothetical protein [K01011; EC 2.8.1.1, 2.8.1.2]
mnmA (AS9A_3216): tRNA-specific 2-thiouridylase mnmA [K00566; EC 2.8.1.13]
moaB (AS9A_0827): Molybdenum cofactor biosynthesis protein B [K03635; EC 2.8.1.12]
moaA (AS9A_0834): Molybdenum cofactor biosynthesis protein A [K03639; EC 4.1.99.22]
AS9A_0833: thiamineS protein [K03636]
AS9A_3763: Possible molybdenum cofactor biosynthesis protein MoeB1 [K21147; EC 2.7.7.80, 2.7.7.-, 2.8.1.11, 2.8.1.-]
AS9A_0825: Molybdenum cofactor biosynthesis protein C [K03637; EC 4.6.1.17]
AS9A_0538: Putative thiamine biosynthesis protein ThiS [K03154]
AS9A_1109: Pyridoxal-phosphate dependent enzyme [K21148; EC 2.5.1.113]
